Pathway: Fatty acid degradation - Acinetobacter lanii
KEGG pathway alj00071
Organism: Acinetobacter lanii (Prokaryotes > Bacteria > other Gammaproteobacteria > Acinetobacter)
The steps and any description are KEGG's general ones. This genome's genes are matched to them by orthology.
Class: Metabolism > Lipid metabolism

beta-Oxidation (module M00087, complete in this genome)
(1) Palmitoyl-CoA => trans-Hexadec-2-enoyl-CoA. Palmitoyl-CoA + FAD <=> trans-Hexadec-2-enoyl-CoA + FADH2 (R01279, EC 1.3.8.7, 1.3.8.8, 1.3.99.-). Catalysed by acyl-CoA dehydrogenase: G8D99_07270, G8D99_07640, G8D99_12490; long-chain-acyl-CoA dehydrogenase: G8D99_02005, G8D99_10465; acyl-CoA dehydrogenase: G8D99_04735.
(2) trans-Hexadec-2-enoyl-CoA <=> (S)-3-Hydroxyhexadecanoyl-CoA. (S)-3-Hydroxyhexadecanoyl-CoA <=> trans-Hexadec-2-enoyl-CoA + H2O (R04738, EC 4.2.1.17). Catalysed by enoyl-CoA hydratase: G8D99_06565, G8D99_08195, G8D99_08520; 3-hydroxyacyl-CoA dehydrogenase / enoyl-CoA hydratase / 3-hydroxybutyryl-CoA epimerase: G8D99_12335; 3-hydroxyacyl-CoA dehydrogenase / enoyl-CoA hydratase / 3-hydroxybutyryl-CoA epimerase / enoyl-CoA isomerase: fadB (G8D99_14055).
(3) (S)-3-Hydroxyhexadecanoyl-CoA <=> 3-Oxopalmitoyl-CoA. (S)-3-Hydroxyhexadecanoyl-CoA + NAD+ <=> 3-Oxopalmitoyl-CoA + NADH + H+ (R04737, EC 1.1.1.35). Catalysed by 3-hydroxyacyl-CoA dehydrogenase / enoyl-CoA hydratase / 3-hydroxybutyryl-CoA epimerase: G8D99_12335; 3-hydroxyacyl-CoA dehydrogenase / enoyl-CoA hydratase / 3-hydroxybutyryl-CoA epimerase / enoyl-CoA isomerase: fadB.
(4) 3-Oxopalmitoyl-CoA <=> Tetradecanoyl-CoA + Acetyl-CoA. Tetradecanoyl-CoA + Acetyl-CoA <=> CoA + 3-Oxopalmitoyl-CoA (R03991, EC 2.3.1.16). Catalysed by acetyl-CoA acyltransferase: fadA (G8D99_14060).
(5) Tetradecanoyl-CoA => trans-Tetradec-2-enoyl-CoA. Tetradecanoyl-CoA + FAD <=> trans-Tetradec-2-enoyl-CoA + FADH2 (R03990, EC 1.3.8.7, 1.3.8.8, 1.3.99.-). Catalysed by acyl-CoA dehydrogenase: G8D99_07270, G8D99_07640, G8D99_12490; long-chain-acyl-CoA dehydrogenase: G8D99_02005, G8D99_10465; acyl-CoA dehydrogenase: G8D99_04735.
(6) trans-Tetradec-2-enoyl-CoA <=> (S)-3-Hydroxytetradecanoyl-CoA. (S)-3-Hydroxytetradecanoyl-CoA <=> trans-Tetradec-2-enoyl-CoA + H2O (R04740, EC 4.2.1.17). Catalysed by enoyl-CoA hydratase: G8D99_06565, G8D99_08195, G8D99_08520; 3-hydroxyacyl-CoA dehydrogenase / enoyl-CoA hydratase / 3-hydroxybutyryl-CoA epimerase: G8D99_12335; 3-hydroxyacyl-CoA dehydrogenase / enoyl-CoA hydratase / 3-hydroxybutyryl-CoA epimerase / enoyl-CoA isomerase: fadB.
(7) (S)-3-Hydroxytetradecanoyl-CoA <=> 3-Oxotetradecanoyl-CoA. (S)-3-Hydroxytetradecanoyl-CoA + NAD+ <=> 3-Oxotetradecanoyl-CoA + NADH (R04739, EC 1.1.1.35). Catalysed by 3-hydroxyacyl-CoA dehydrogenase / enoyl-CoA hydratase / 3-hydroxybutyryl-CoA epimerase: G8D99_12335; 3-hydroxyacyl-CoA dehydrogenase / enoyl-CoA hydratase / 3-hydroxybutyryl-CoA epimerase / enoyl-CoA isomerase: fadB.
(8) 3-Oxotetradecanoyl-CoA <=> Lauroyl-CoA + Acetyl-CoA. Lauroyl-CoA + Acetyl-CoA <=> CoA + 3-Oxotetradecanoyl-CoA (R03858, EC 2.3.1.16). Catalysed by acetyl-CoA acyltransferase: fadA.
(9) Lauroyl-CoA => 2-trans-Dodecenoyl-CoA. Lauroyl-CoA + FAD <=> 2-trans-Dodecenoyl-CoA + FADH2 (R03857, EC 1.3.8.7, 1.3.8.8, 1.3.99.-). Catalysed by acyl-CoA dehydrogenase: G8D99_07270, G8D99_07640, G8D99_12490; long-chain-acyl-CoA dehydrogenase: G8D99_02005, G8D99_10465; acyl-CoA dehydrogenase: G8D99_04735.
(10) 2-trans-Dodecenoyl-CoA <=> (S)-3-Hydroxydodecanoyl-CoA. (S)-3-Hydroxydodecanoyl-CoA <=> 2-trans-Dodecenoyl-CoA + H2O (R04170, EC 4.2.1.17). Catalysed by enoyl-CoA hydratase: G8D99_06565, G8D99_08195, G8D99_08520; 3-hydroxyacyl-CoA dehydrogenase / enoyl-CoA hydratase / 3-hydroxybutyryl-CoA epimerase: G8D99_12335; 3-hydroxyacyl-CoA dehydrogenase / enoyl-CoA hydratase / 3-hydroxybutyryl-CoA epimerase / enoyl-CoA isomerase: fadB.
(11) (S)-3-Hydroxydodecanoyl-CoA <=> 3-Oxododecanoyl-CoA. (S)-3-Hydroxydodecanoyl-CoA + NAD+ <=> 3-Oxododecanoyl-CoA + NADH + H+ (R04741, EC 1.1.1.35). Catalysed by 3-hydroxyacyl-CoA dehydrogenase / enoyl-CoA hydratase / 3-hydroxybutyryl-CoA epimerase: G8D99_12335; 3-hydroxyacyl-CoA dehydrogenase / enoyl-CoA hydratase / 3-hydroxybutyryl-CoA epimerase / enoyl-CoA isomerase: fadB.
(12) 3-Oxododecanoyl-CoA <=> Decanoyl-CoA + Acetyl-CoA. Decanoyl-CoA + Acetyl-CoA <=> CoA + 3-Oxododecanoyl-CoA (R04742, EC 2.3.1.16). Catalysed by acetyl-CoA acyltransferase: fadA.
(13) Decanoyl-CoA => trans-Dec-2-enoyl-CoA. Decanoyl-CoA + FAD <=> trans-Dec-2-enoyl-CoA + FADH2 (R04754, EC 1.3.8.7, 1.3.8.8, 1.3.99.-). Catalysed by acyl-CoA dehydrogenase: G8D99_07270, G8D99_07640, G8D99_12490; long-chain-acyl-CoA dehydrogenase: G8D99_02005, G8D99_10465; acyl-CoA dehydrogenase: G8D99_04735.
(14) trans-Dec-2-enoyl-CoA <=> (S)-Hydroxydecanoyl-CoA. (S)-Hydroxydecanoyl-CoA <=> trans-Dec-2-enoyl-CoA + H2O (R04744, EC 4.2.1.17). Catalysed by enoyl-CoA hydratase: G8D99_06565, G8D99_08195, G8D99_08520; 3-hydroxyacyl-CoA dehydrogenase / enoyl-CoA hydratase / 3-hydroxybutyryl-CoA epimerase: G8D99_12335; 3-hydroxyacyl-CoA dehydrogenase / enoyl-CoA hydratase / 3-hydroxybutyryl-CoA epimerase / enoyl-CoA isomerase: fadB.
(15) (S)-Hydroxydecanoyl-CoA <=> 3-Oxodecanoyl-CoA. Reaction R04743. No gene is listed for this step.
(16) 3-Oxodecanoyl-CoA <=> Octanoyl-CoA + Acetyl-CoA. Octanoyl-CoA + Acetyl-CoA <=> CoA + 3-Oxodecanoyl-CoA (R03778, EC 2.3.1.16). Catalysed by acetyl-CoA acyltransferase: fadA.
(17) Octanoyl-CoA => trans-Oct-2-enoyl-CoA. Octanoyl-CoA + FAD <=> trans-Oct-2-enoyl-CoA + FADH2 (R03777, EC 1.3.8.7, 1.3.8.8, 1.3.99.-). Catalysed by acyl-CoA dehydrogenase: G8D99_07270, G8D99_07640, G8D99_12490; long-chain-acyl-CoA dehydrogenase: G8D99_02005, G8D99_10465; acyl-CoA dehydrogenase: G8D99_04735.
(18) trans-Oct-2-enoyl-CoA <=> (S)-3-Hydroxyoctanoyl-CoA. (S)-3-Hydroxyoctanoyl-CoA <=> trans-Oct-2-enoyl-CoA + H2O (R04746, EC 4.2.1.17). Catalysed by enoyl-CoA hydratase: G8D99_06565, G8D99_08195, G8D99_08520; 3-hydroxyacyl-CoA dehydrogenase / enoyl-CoA hydratase / 3-hydroxybutyryl-CoA epimerase: G8D99_12335; 3-hydroxyacyl-CoA dehydrogenase / enoyl-CoA hydratase / 3-hydroxybutyryl-CoA epimerase / enoyl-CoA isomerase: fadB.
(19) (S)-3-Hydroxyoctanoyl-CoA <=> 3-Oxooctanoyl-CoA. (S)-3-Hydroxyoctanoyl-CoA + NAD+ <=> 3-Oxooctanoyl-CoA + NADH + H+ (R04745, EC 1.1.1.35). Catalysed by 3-hydroxyacyl-CoA dehydrogenase / enoyl-CoA hydratase / 3-hydroxybutyryl-CoA epimerase: G8D99_12335; 3-hydroxyacyl-CoA dehydrogenase / enoyl-CoA hydratase / 3-hydroxybutyryl-CoA epimerase / enoyl-CoA isomerase: fadB.
(20) 3-Oxooctanoyl-CoA <=> Hexanoyl-CoA + Acetyl-CoA. Hexanoyl-CoA + Acetyl-CoA <=> CoA + 3-Oxooctanoyl-CoA (R04747, EC 2.3.1.16). Catalysed by acetyl-CoA acyltransferase: fadA.
(21) Hexanoyl-CoA => trans-Hex-2-enoyl-CoA. Hexanoyl-CoA + FAD <=> trans-Hex-2-enoyl-CoA + FADH2 (R04751, EC 1.3.8.1, 1.3.8.7, 1.3.8.8, 1.3.99.-). Catalysed by butyryl-CoA dehydrogenase: G8D99_06560; acyl-CoA dehydrogenase: G8D99_07270, G8D99_07640, G8D99_12490; long-chain-acyl-CoA dehydrogenase: G8D99_02005, G8D99_10465; acyl-CoA dehydrogenase: G8D99_04735.
(22) trans-Hex-2-enoyl-CoA <=> (S)-Hydroxyhexanoyl-CoA. (S)-Hydroxyhexanoyl-CoA <=> trans-Hex-2-enoyl-CoA + H2O (R04749, EC 4.2.1.17). Catalysed by enoyl-CoA hydratase: G8D99_06565, G8D99_08195, G8D99_08520; 3-hydroxyacyl-CoA dehydrogenase / enoyl-CoA hydratase / 3-hydroxybutyryl-CoA epimerase: G8D99_12335; 3-hydroxyacyl-CoA dehydrogenase / enoyl-CoA hydratase / 3-hydroxybutyryl-CoA epimerase / enoyl-CoA isomerase: fadB.
(23) (S)-Hydroxyhexanoyl-CoA <=> 3-Oxohexanoyl-CoA. (S)-Hydroxyhexanoyl-CoA + NAD+ <=> 3-Oxohexanoyl-CoA + NADH + H+ (R04748, EC 1.1.1.35). Catalysed by 3-hydroxyacyl-CoA dehydrogenase / enoyl-CoA hydratase / 3-hydroxybutyryl-CoA epimerase: G8D99_12335; 3-hydroxyacyl-CoA dehydrogenase / enoyl-CoA hydratase / 3-hydroxybutyryl-CoA epimerase / enoyl-CoA isomerase: fadB.
(24) 3-Oxohexanoyl-CoA <=> Butanoyl-CoA + Acetyl-CoA. Acetyl-CoA + Butanoyl-CoA <=> CoA + 3-Oxohexanoyl-CoA (R01177, EC 2.3.1.16, 2.3.1.9). Catalysed by acetyl-CoA C-acetyltransferase: G8D99_02790, G8D99_08660, G8D99_09295, G8D99_12330; acetyl-CoA acyltransferase: fadA.
(25) Butanoyl-CoA => Crotonoyl-CoA. Butanoyl-CoA + FAD <=> FADH2 + Crotonoyl-CoA (R01175, EC 1.3.8.1, 1.3.8.7, 1.3.99.-). Catalysed by butyryl-CoA dehydrogenase: G8D99_06560; acyl-CoA dehydrogenase: G8D99_07270, G8D99_07640, G8D99_12490; acyl-CoA dehydrogenase: G8D99_04735.
(26) Crotonoyl-CoA <=> (S)-3-Hydroxybutanoyl-CoA. (S)-3-Hydroxybutanoyl-CoA <=> Crotonoyl-CoA + H2O (R03026, EC 4.2.1.17). Catalysed by enoyl-CoA hydratase: G8D99_06565, G8D99_08195, G8D99_08520; 3-hydroxyacyl-CoA dehydrogenase / enoyl-CoA hydratase / 3-hydroxybutyryl-CoA epimerase: G8D99_12335; 3-hydroxyacyl-CoA dehydrogenase / enoyl-CoA hydratase / 3-hydroxybutyryl-CoA epimerase / enoyl-CoA isomerase: fadB.
(27) (S)-3-Hydroxybutanoyl-CoA <=> Acetoacetyl-CoA. (S)-3-Hydroxybutanoyl-CoA + NAD+ <=> Acetoacetyl-CoA + NADH + H+ (R01975, EC 1.1.1.35). Catalysed by 3-hydroxyacyl-CoA dehydrogenase / enoyl-CoA hydratase / 3-hydroxybutyryl-CoA epimerase: G8D99_12335; 3-hydroxyacyl-CoA dehydrogenase / enoyl-CoA hydratase / 3-hydroxybutyryl-CoA epimerase / enoyl-CoA isomerase: fadB.
(28) Acetoacetyl-CoA <=> Acetyl-CoA. 2 Acetyl-CoA <=> CoA + Acetoacetyl-CoA (R00238, EC 2.3.1.16, 2.3.1.9). Catalysed by acetyl-CoA C-acetyltransferase: G8D99_02790, G8D99_08660, G8D99_09295, G8D99_12330; acetyl-CoA acyltransferase: fadA.

Further reactions
* Hexadecanoic acid <=> Palmitoyl-CoA. ATP + Hexadecanoic acid + CoA <=> AMP + Palmitoyl-CoA + Diphosphate (R01280, EC 6.2.1.3). Catalysed by long-chain-fatty-acid---CoA ligase: G8D99_08170, G8D99_10245, G8D99_14530.
* (S)-3-Hydroxybutanoyl-CoA <=> (R)-3-Hydroxybutanoyl-CoA (R03276, EC 5.1.2.3). Catalysed by 3-hydroxyacyl-CoA dehydrogenase / enoyl-CoA hydratase / 3-hydroxybutyryl-CoA epimerase: G8D99_12335; 3-hydroxyacyl-CoA dehydrogenase / enoyl-CoA hydratase / 3-hydroxybutyryl-CoA epimerase / enoyl-CoA isomerase: fadB.
* Glutaryl-CoA => Crotonoyl-CoA. Glutaryl-CoA + FAD <=> FADH2 + Crotonoyl-CoA + CO2 (R02487, EC 1.3.8.6). Catalysed by glutaryl-CoA dehydrogenase: G8D99_08410.
* cis,cis-3,6-Dodecadienoyl-CoA <=> trans,cis-Lauro-2,6-dienoyl-CoA (R04756, EC 5.3.3.8). Catalysed by 3-hydroxyacyl-CoA dehydrogenase / enoyl-CoA hydratase / 3-hydroxybutyryl-CoA epimerase / enoyl-CoA isomerase: fadB.
* Primary alcohol <=> Aldehyde. Primary alcohol + NAD+ <=> Aldehyde + NADH + H+ (R00623, EC 1.1.1.1). Catalysed by S-(hydroxymethyl)glutathione dehydrogenase / alcohol dehydrogenase: G8D99_07685.
* Aldehyde <=> Fatty acid. Aldehyde + NAD+ + H2O <=> Fatty acid + NADH + H+ (R00631, EC 1.2.1.3). Catalysed by aldehyde dehydrogenase (NAD+): G8D99_09370.
* Oxidized rubredoxin => Reduced rubredoxin. 2 Reduced rubredoxin + NAD+ + H+ <=> 2 Oxidized rubredoxin + NADH (R02000, EC 1.18.1.1, 1.18.1.3). Catalysed by 3-phenylpropionate/trans-cinnamate dioxygenase ferredoxin reductase component: G8D99_13355; rubredoxin---NAD+ reductase: G8D99_11510.

Modules complete in this genome
* beta-Oxidation, acyl-CoA synthesis (M00086)
* beta-Oxidation (M00087)
